Methionine biosynthesis in endosymbiont of unidentified scaly snail isolate Monju

Genome GCF_000801295.1 (Gammaproteobacteria); 7 of 10 orthologous groups present.

- ThrA, Homoserine dehydrogenase (COG0460; EC 1.1.1.3): EBS_RS08335 (WP_043108215.1, 436 aa)
- MetA, Homoserine O-succinyltransferase (COG1897; EC 2.3.1.46): EBS_RS04880 (WP_043107615.1, 354 aa)
- MetC, Cystathionine gamma-synthase (COG0626; EC 2.5.1.48): EBS_RS06330 (WP_043107840.1, 394 aa)
- MetE, Methionine synthase II (cobalamin-independent) (COG0620; EC 2.1.1.14): EBS_RS11260 (WP_043108760.1, 768 aa)
- MetH1, Methionine synthase I (cobalamin-dependent), methyltransferase domain (COG0646; EC 2.1.1.13): EBS_RS01980 (WP_043107061.1, 1229 aa)
- MetH2, Methionine synthase I, cobalamin-binding domain (COG1410; EC 2.1.1.13): EBS_RS01980 (WP_043107061.1, 1229 aa)
- MetK, S-adenosylmethionine synthetase (COG0192; EC 2.5.1.6): EBS_RS09835 (WP_043108497.1, 389 aa)
Not found in this genome: MET2 (COG2021), MET17 (COG2873), MetK2 (COG1812)
